Bv6_146520_achh targets
Beta vulgaris, PlantRegMap

Method: promoter scan with the factor's binding motif, no further support

Genes with the motif in their promoter (1975):
Bv8_199230_socg Bv_037471z5991 Bv5_122841z1669 Bv4_081730_cpae Bv9_225801z3374 Bv9_203820_etre Bv_026361z2504 Bv2_047310_jgyt Bv_039111z6726 Bv_021471z1522 Bv_041040_ihhz Bv_032111z3974 Bv_031460_dzhi Bv3_052960_posi Bv_027071z2684 Bv_040581z7487 Bv_027001z2662 Bv_032411z4080 Bv_037561z6020 Bv_038451z6449 Bv_038060_jhdu Bv_026831z2635 Bv_029740_mxxa Bv_037501z6008 Bv_028570_fwuf
Bv1_009971z48 Bv5_118020_mmfg Bv_037790_zkud Bv_023071z1852 Bv8_196540_tgwd Bv7_173820_jrwk Bv_037471z5992 Bv7_166220_cfri Bv5_110490_uyad Bv_027541z2798 Bv_020971z1453 Bv_017681z828 Bv_042801z8992 Bv_029701z3328 Bv_030381z3533 Bv9_210521z3241 Bv_018640_xsoc Bv7_165661z2477 Bv_041521z7984 Bv_039111z6715 Bv6_145411z2099 Bv_033931z4611 Bv4_084371z1024 Bv_038311z6364 Bv_039340_wshr
Bv_029041z3148 Bv_024121z2063 Bv_036231z5453 Bv6_151790_epnc Bv_030120_jfns Bv_028101z2902 Bv6_144581z2068 Bv5_120040_incc Bv8_189301z2867 Bv_042381z8628 Bv1_011321z79 Bv_038311z6378 Bv_039381z6831 Bv_035071z5002 Bv_036261z5470 Bv2_038311z488 Bv4_083160_sqec Bv8_185951z2737 Bv_041851z8213 Bv_021641z1563 Bv_021701z1580 Bv_041691z8100 Bv1_019040_ukiy Bv3_070791z936 Bv_010250_ukgh
Bv8_185481z2731 Bv_020651z1398 Bv_022221z1685 Bv_042951z9144 Bv_020941z1437 Bv_034951z4949 Bv9_209951z3213 Bv_032581z4125 Bv_026541z2566 Bv8_187941z2806 Bv5_107450_jjga Bv_011791z361 Bv_028421z2985 Bv2_026840_jycs Bv_033241z4390 Bv_034951z4941 Bv5_098510_dpcc Bv4_075330_rjxt Bv_003560_weyi Bv_039990_uwrk Bv5_106720_gqrm Bv_016411z594 Bv_020140_wtxp Bv_040811z7604 Bv_042901z9093
Bv_027311z2736 Bv_033911z4603 Bv_040501z7429 Bv_036121z5393 Bv_005340_fsgj Bv_041821z8173 Bv_020011z1302 Bv7_180680_krdf Bv1_018120_cdad Bv_036141z5402 Bv6_131530_fued Bv_040731z7547 Bv7_165780_dcxg Bv_027541z2797 Bv5_122100_ygdi Bv_025271z2284 Bv_041351z7878 Bv6_146150_pdhs Bv_042191z8511 Bv_018871z1018 Bv_031851z3926 Bv_013751z429 Bv_033381z4444 Bv4_095481z1245 Bv_029501z3286
Bv_036881z5706 Bv2_027920_gfoe Bv6_139901z1888 Bv_039571z6928 Bv_039511z6897 Bv5_107940_ohku Bv9_212231z3271 Bv8_188041z2817 Bv_040971z7661 Bv_033931z4605 Bv8_191260_kdgk Bv_022251z1700 Bv_037491z6003 Bv3_067150_nzaq Bv6_145390_rsej Bv_042371z8619 Bv1_009660_ixnc Bv_041791z8139 Bv8_182730_xryi Bv_039861z7089 Bv_035301z5075 Bv_033501z4474 Bv5_108300_kmpu Bv_037711z6078 Bv_037811z6125
Bv_033831z4578 Bv_034870_pckj Bv_028851z3105 Bv_032591z4134 Bv_040411z7388 Bv_030581z3567 Bv6_147620_pjsq Bv_022810_zmiu Bv_019361z1153 Bv5_125410_knsa Bv3_070041z910 Bv_042551z8768 Bv_029491z3283 Bv_041661z8090 Bv5_114770_nmch Bv5_112880_xjij Bv7_167160_cfkz Bv_043041z9231 Bv7_164871z2445 Bv4_084260_sfdz Bv7_172330_zcms Bv_029501z3287 Bv6_138770_wjdy Bv_029701z3333 Bv_036691z5629
Bv_038441z6445 Bv6_154100_aqst Bv9_210650_ssnp Bv1_021821z295 Bv_029441z3262 Bv_024741z2172 Bv_027771z2852 Bv_023681z1991 Bv_036581z5582 Bv_028211z2944 Bv1_015690_cetq Bv_043021z9206 Bv_036801z5676 Bv1_006030_nekk Bv_023801z2020 Bv_029240_xcmk Bv_038861z6594 Bv5_112350_sxak Bv_020221z1325 Bv7_166090_ukmq Bv_038511z6472 Bv2_044251z594 Bv_038861z6610 Bv9_220570_ynwi Bv_022491z1745
Bv6_145901z2120 Bv_042511z8736 Bv_041821z8154 Bv1_011630_mwgz Bv2_032181z361 Bv_042591z8811 Bv_038621z6517 Bv4_080560_eogg Bv7_165420_skdd Bv_042151z8447 Bv_042431z8664 Bv_024501z2116 Bv7_172620_qeoa Bv_025471z2328 Bv_035041z4986 Bv2_038071z468 Bv_041401z7905 Bv5_123010_fnfe Bv_041081z7754 Bv_020080_kqaj Bv_042551z8780 Bv_039391z6849 Bv_042961z9149 Bv_021071z1460 Bv6_135510_gpuw
Bv5_100271z1317 Bv8_185600_pnuk Bv_042511z8735 Bv_040581z7479 Bv3_065690_wkmk Bv4_084240_ssrf Bv_042431z8671 Bv7_174640_oqha Bv5_126250_caza Bv_042371z8623 Bv_038450_idgt Bv_037361z5917 Bv9_217260_wfje Bv8_188141z2824 Bv_023951z2039 Bv_017930_nuyk Bv_014951z499 Bv_038761z6560 Bv_020551z1370 Bv_031661z3857 Bv_032531z4111 Bv5_125230_yenz Bv4_096201z1269 Bv2_032400_tiuj Bv6_143500_xcmy
Bv_028431z2987 Bv_041891z8232 Bv6_143770_yjho Bv3_058140_sryw Bv8_191160_aguf Bv_023320_wdjk Bv1_013510_eycp Bv_029221z3188 Bv_041791z8142 Bv_038991z6662 Bv2_046201z618 Bv4_085950_eyss Bv_014511z476 Bv_037791z6105 Bv_017291z746 Bv1_013671z174 Bv_036741z5655 Bv_030311z3494 Bv1_017300_zyop Bv_025120_dkaw Bv6_152650_wmri Bv_013951z444 Bv_034201z4700 Bv_023311z1908 Bv_040901z7637
Bv_035741z5237 Bv_037011z5749 Bv_025970_gzjj Bv2_047910_kwwi Bv7_158681z2278 Bv_037361z5921 Bv7_166900_gtxg Bv_021881z1605 Bv6_144660_jrhk Bv5_114811z1627 Bv6_130560_fdjm Bv_038841z6586 Bv_038171z6288 Bv_042381z8637 Bv_037881z6147 Bv_014041z452 Bv_041951z8273 Bv_040501z7420 Bv_032591z4130 Bv_036201z5426 Bv_041251z7832 Bv4_081310_dfgg Bv_040711z7540 Bv9_203020_ncgt Bv_023141z1868
Bv5_116140_oroo Bv1_004340_twtp Bv_037271z5883 Bv5_107191z1388 Bv_038511z6470 Bv_035831z5291 Bv4_077731z959 Bv5_127021z1790 Bv_003460_phqp Bv1_013151z153 Bv9_204701z3030 Bv6_152250_jpeo Bv9_224601z3341 Bv_007300_ffrk Bv_038141z6285 Bv_029991z3385 Bv6_131590_qtjy Bv_017510_qfef Bv_027331z2743 Bv9_210420_tgwo Bv_041061z7712 Bv_038081z6260 Bv8_190490_cgqx Bv_028421z2986 Bv8_183910_sjpm
Bv_016120_zfud Bv8_185240_zzoj Bv_017281z745 Bv_041601z8031 Bv_030920_isrq Bv_037211z5863 Bv7_167260_gepe Bv_029020_fgyx Bv3_064220_ycqq Bv4_093421z1174 Bv_038291z6359 Bv1_014341z208 Bv_033501z4471 Bv5_102081z1331 Bv9_209010_yspj Bv5_119150_pssx Bv4_081260_rgmh Bv5_118310_wyqi Bv6_141200_eyza Bv2_037180_ecra Bv_042951z9137 Bv6_147610_hxmy Bv_029211z3182 Bv4_095970_gqwc Bv_021651z1569
Bv_028031z2887 Bv2_026820_qkgn Bv_036071z5374 Bv2_028550_emga Bv_038031z6231 Bv4_093760_qhwn Bv1_010540_cywf Bv3_068171z852 Bv_015190_zjcg Bv_039621z6959 Bv_028031z2883 Bv_041621z8046 Bv_038411z6422 Bv_027260_azss Bv5_099400_ijae Bv6_144851z2074 Bv7_165121z2458 Bv5_117130_ruyj Bv_024081z2058 Bv8_201880_wqtc Bv_041501z7975 Bv_024571z2129 Bv4_083070_mpza Bv_035591z5162 Bv2_038030_ryrn
Bv_035121z5021 Bv1_012871z130 Bv_028141z2918 Bv2_032910_fdft Bv_040211z7273 Bv9_205570_xpky Bv1_016210_wdpr Bv8_192781z2923 Bv1_006781z17 Bv_038550_cpud Bv_039351z6819 Bv9_213760_tmsz Bv8_191480_yepp Bv6_137910_fhjj Bv6_148160_jeqr Bv_022041z1639 Bv_019121z1091 Bv_040501z7431 Bv6_142900_zfwi Bv5_116480_apqn Bv_017641z814 Bv_036881z5699 Bv_035120_hqea Bv9_214400_tnku Bv_042881z9043
Bv8_200280_auzi Bv6_139620_ihgx Bv1_008120_hsxz Bv_043091z9273 Bv2_025821z331 Bv5_125740_enpz Bv5_121980_srcs Bv_031801z3915 Bv_032560_gsot Bv_034251z4727 Bv_027111z2695 Bv_020180_fkpq Bv_024011z2047 Bv_032111z3973 Bv_043081z9267 Bv_033371z4435 Bv_023660_djfg Bv3_068750_ydou Bv_040931z7654 Bv7_178550_peho Bv3_068290_fqpc Bv_034251z4728 Bv5_111050_rirt Bv8_198320_rdfa Bv9_213520_ucra
Bv_038861z6597 Bv_039661z7002 Bv_036151z5413 Bv_039111z6716 Bv_037741z6082 Bv_003850_chzu Bv3_056910_oacn Bv_030291z3472 Bv_023221z1886 Bv4_077040_zyrf Bv_034231z4714 Bv5_098950_yfjs Bv_032671z4178 Bv9_212990_hwxq Bv1_008030_iwow Bv5_114700_kujg Bv6_141361z1923 Bv_033791z4560 Bv_039381z6833 Bv9_224780_opmj Bv3_067440_yxca Bv5_114381z1624 Bv_030880_hhcg Bv2_041080_yeyn Bv6_134150_dayw
Bv7_177191z2618 Bv_025881z2420 Bv6_141580_ozim Bv2_035760_peaj Bv3_049830_nuup Bv_041061z7733 Bv_038221z6328 Bv4_095200_pjet Bv_034640_ddwk Bv7_175900_tgyy Bv_038141z6280 Bv1_013901z187 Bv_031841z3917 Bv5_107401z1392 Bv_019581z1218 Bv6_156421z2261 Bv_038111z6266 Bv8_200260_ooud Bv_040581z7468 Bv_022951z1829 Bv2_028350_oryw Bv_039971z7145 Bv8_187561z2780 Bv_042121z8435 Bv_042121z8430
Bv_029571z3295 Bv_033151z4341 Bv_039571z6924 Bv_014761z486 Bv_036370_dqfh Bv8_187730_irsf Bv5_101430_rxak Bv_029181z3172 Bv_037461z5986 Bv_021000_wuup Bv5_126340_sngy Bv8_200270_rdid Bv7_180020_dtgp Bv_030871z3656 Bv8_199270_qpxd Bv5_109400_gjgi Bv_031181z3743 Bv_024621z2140 Bv9_203240_qoku Bv7_176821z2609 Bv_035330_nuzj Bv_020291z1334 Bv2_042070_hjwr Bv_029181z3174 Bv2_037660_inmm
Bv_026800_ukxd Bv_028711z3045 Bv6_133900_khqz Bv_018341z940 Bv_030141z3428 Bv_041961z8278 Bv_034281z4740 Bv_034421z4777 Bv_029241z3190 Bv6_145070_sytw Bv_037321z5898 Bv8_187971z2808 Bv1_012490_rxmf Bv5_125800_pquk Bv_033181z4348 Bv_027011z2664 Bv7_176070_odqk Bv_041151z7788 Bv_027831z2855 Bv4_097471z1303 Bv_042921z9101 Bv_040601z7493 Bv_036241z5460 Bv_036591z5590 Bv_020651z1396
Bv6_138651z1859 Bv3_061710_eiwy Bv_039191z6762 Bv_042691z8882 Bv_042311z8591 Bv_022690_necd Bv_042151z8450 Bv_034391z4773 Bv_001831z51 Bv_039221z6774 Bv_027251z2726 Bv_027790_kxwg Bv_034731z4850 Bv6_139761z1882 Bv_012730_snaz Bv_038171z6292 Bv4_077320_fhcp Bv_023231z1891 Bv_041261z7835 Bv9_217410_jcue Bv_040781z7579 Bv_028141z2917 Bv_012071z372 Bv_042201z8522 Bv_029760_gdwa
Bv1_011580_mkwp Bv_038311z6365 Bv2_045600_mwhi Bv_042091z8409 Bv_031731z3895 Bv_026091z2473 Bv_012770_qurk Bv_026890_wcaw Bv_039800_wxmc Bv_041741z8111 Bv_042011z8329 Bv_040871z7631 Bv_041061z7718 Bv_030771z3616 Bv_042181z8499 Bv_041601z8023 Bv_016441z604 Bv_021151z1472 Bv6_135230_qifi Bv_036461z5545 Bv_022391z1727 Bv_035711z5219 Bv5_122570_rchn Bv6_142511z1976 Bv_034181z4687
Bv3_052240_xjnk Bv1_008580_xfzg Bv_041991z8293 Bv_000851z20 Bv_029010_jema Bv1_012000_nozq Bv_039261z6793 Bv6_135970_jcyj Bv_031780_tijj Bv_029070_yaih Bv_022291z1708 Bv_032171z3996 Bv_033741z4548 Bv_032861z4251 Bv_042441z8686 Bv2_027060_ykxn Bv2_037940_gdfe Bv1_016080_jghi Bv_042921z9111 Bv_041061z7732 Bv_033560_eoqm Bv_038911z6640 Bv6_135760_diwe Bv_028481z3006 Bv_031271z3770
Bv_007711z244 Bv_042631z8849 Bv2_035180_exdm Bv3_060930_onfe Bv5_107011z1383 Bv_020861z1416 Bv2_030000_exar Bv_042040_uoye Bv3_061671z791 Bv_042481z8713 Bv6_127310_ukmr Bv8_191170_fzxr Bv_039991z7155 Bv_020541z1368 Bv_038251z6336 Bv_009760_cjhc Bv_028030_hsuo Bv_000851z18 Bv_013100_mxwo Bv_036841z5684 Bv5_111541z1534 Bv_017910_neyf Bv6_130840_zcsg Bv1_022780_kfqc Bv4_094891z1227
Bv_018241z907 Bv_032451z4086 Bv_040321z7339 Bv_018771z999 Bv_042211z8527 Bv2_034490_udsn Bv_002110_zisn Bv_041081z7755 Bv7_159820_qmdc Bv_041751z8116 Bv9_206630_hiiy Bv_040461z7393 Bv_023391z1933 Bv_042691z8884 Bv_024901z2230 Bv9_211450_phhx Bv_028681z3040 Bv6_144540_zaet Bv7_170240_hrnz Bv5_114950_sqxa Bv3_051781z683 Bv_018381z948 Bv8_185360_aafo Bv6_143600_eaxn Bv6_150470_hpta
Bv_039831z7073 Bv4_081940_ocyp Bv8_182841z2706 Bv4_081320_zcno Bv3_057210_exji Bv4_096740_puhw Bv_026121z2477 Bv_012411z378 Bv_040281z7320 Bv6_136070_jajm Bv1_014980_kgiz Bv4_072680_wdri Bv_034901z4926 Bv_033871z4583 Bv_035581z5154 Bv7_161010_ykjm Bv_032271z4036 Bv_040811z7612 Bv_019511z1194 Bv_027480_tojk Bv_041851z8210 Bv1_010861z64 Bv_021831z1598 Bv_042741z8941 Bv9_202400_zncf
Bv3_067070_ucki Bv_035870_xddi Bv6_145141z2087 Bv_031661z3855 Bv2_041090_mzen Bv2_043310_ppkn Bv_022041z1640 Bv_009380_kdpp Bv_019481z1184 Bv3_069131z876 Bv_037381z5929 Bv_043041z9228 Bv_041041z7690 Bv_026641z2587 Bv2_030220_eyqr Bv_022261z1703 Bv5_111731z1543 Bv6_143901z2030 Bv1_000400_zfic Bv_036481z5556 Bv5_121210_powq Bv6_129690_uwxt Bv_028811z3081 Bv3_066051z815 Bv_031751z3901
Bv_038881z6627 Bv1_013941z192 Bv_041641z8051 Bv_041821z8168 Bv9_203880_onde Bv_035041z4980 Bv9_217941z3317 Bv_039381z6838 Bv_025751z2380 Bv6_132430_meac Bv5_109160_ehat Bv5_107011z1384 Bv_034951z4946 Bv_031421z3798 Bv2_037620_heas Bv_036581z5583 Bv9_210670_faih Bv2_023870_zuis Bv9_225740_ygoq Bv_018280_idpx Bv3_058610_idek Bv_008590_puhr Bv_017381z763 Bv_028231z2953 Bv_037910_jhyh
Bv_040781z7574 Bv_037470_irms Bv1_011860_qkpi Bv_026151z2483 Bv_037161z5854 Bv_014040_eyko Bv_035861z5305 Bv_025141z2266 Bv4_086550_hiqq Bv_039041z6685 Bv6_147320_njix Bv1_014351z211 Bv2_030440_cnya Bv_042071z8376 Bv9_209240_nxdc Bv_035241z5047 Bv_038461z6452 Bv_031791z3909 Bv7_163501z2371 Bv_037981z6200 Bv3_068650_fgmk Bv_039571z6917 Bv8_197920_ekmt Bv_036151z5411 Bv_037841z6136
Bv_031851z3920 Bv_039901z7107 Bv2_036740_hhax Bv4_079690_cmod Bv_038831z6584 Bv6_138090_jcer Bv_013571z426 Bv4_092861z1167 Bv_026151z2481 Bv_026731z2617 Bv8_187351z2771 Bv_029471z3280 Bv6_127370_cwir Bv_040331z7343 Bv6_128360_mydi Bv_041071z7739 Bv2_036920_jsyt Bv2_025480_npea Bv_042871z9036 Bv6_142720_ganf Bv8_188610_mfze Bv2_037491z444 Bv_020571z1375 Bv6_139861z1887 Bv_017780_umfc
Bv4_089830_tnmn Bv_041601z8032 Bv7_161580_qwhx Bv_029661z3321 Bv_035311z5082 Bv_034211z4705 Bv_024851z2200 Bv3_067260_zyey Bv9_208220_dkcc Bv_036081z5380 Bv9_202580_sfeo Bv_037261z5875 Bv4_079410_tjnk Bv8_193950_omxn Bv5_111651z1540 Bv2_036530_usau Bv4_085900_cjcd Bv_040581z7475 Bv_035981z5348 Bv2_026810_hfxx Bv_022310_gpha Bv_026721z2612 Bv_002501z83 Bv8_188761z2849 Bv2_036330_gkdt
Bv5_125700_ppzp Bv7_178840_cuuc Bv6_138680_diou Bv1_009110_czsg Bv9_210331z3231 Bv_038101z6264 Bv5_105671z1364 Bv1_019330_aagp Bv7_180660_uadm Bv_029211z3184 Bv7_161410_zzeq Bv_032641z4160 Bv_036261z5467 Bv_040331z7349 Bv_020141z1313 Bv_036230_fxye Bv_039640_dtuh Bv9_216980_zssi Bv6_141600_yqyc Bv3_059310_hwrn Bv4_084070_iajy Bv1_008100_mrsx Bv7_178820_eohu Bv_040581z7472 Bv_039601z6938
Bv_035561z5149 Bv_039111z6710 Bv1_005730_mytr Bv_005100_jhci Bv_017391z769 Bv_041531z8002 Bv9_208100_jgpz Bv5_118830_pzfc Bv_037101z5827 Bv_041281z7849 Bv_030280_neit Bv_035351z5098 Bv1_017280_yaun Bv8_183280_nddm Bv7_179630_xghz Bv_003830_qnmf Bv_029011z3144 Bv_017661z818 Bv_032941z4285 Bv_037481z6000 Bv8_186650_iaui Bv5_107461z1394 Bv_042711z8917 Bv_025471z2324 Bv2_036930_rjpn
Bv_036231z5444 Bv_024171z2079 Bv2_046241z622 Bv_017991z871 Bv1_002201z6 Bv_041351z7875 Bv3_056481z716 Bv_029821z3359 Bv_028410_wzrf Bv4_083940_zjpq Bv_036881z5698 Bv7_169901z2586 Bv_036711z5641 Bv9_224320_jxnd Bv9_203920_xdop Bv_036311z5495 Bv1_009570_snro Bv5_125550_idwy Bv_026491z2553 Bv_027611z2819 Bv_036341z5511 Bv_021301z1509 Bv_038561z6493 Bv_031301z3777 Bv_042801z8995
Bv5_107550_mfas Bv7_173510_kuhu Bv9_207920_sseh Bv9_204020_mzyp Bv8_188811z2850 Bv_035741z5236 Bv4_096341z1274 Bv_037701z6069 Bv3_050400_dcck Bv6_144351z2059 Bv_017841z858 Bv_026741z2619 Bv_023491z1960 Bv5_126390_ujnx Bv_041601z8020 Bv1_018950_skch Bv_042961z9152 Bv_038461z6454 Bv_028221z2950 Bv_042161z8456 Bv_022841z1806 Bv_036261z5473 Bv_032591z4139 Bv2_038371z489 Bv_027090_utpn
Bv_041001z7675 Bv_021290_juzo Bv9_204660_sksi Bv1_021030_tfdc Bv9_220730_ohkq Bv_016831z664 Bv8_192930_jdmz Bv_030311z3491 Bv1_010370_ptdx Bv_016911z679 Bv_041521z7992 Bv_042281z8568 Bv4_081060_eomp Bv4_088380_qpyy Bv1_021341z276 Bv3_059930_rpsg Bv5_116670_fktp Bv2_039950_pcqh Bv7_161950_whtf Bv4_097080_gyhg Bv5_112530_odzt Bv9_225721z3371 Bv5_100480_xcnx Bv_042111z8423 Bv5_103170_nahq
Bv1_013660_fgze Bv6_144550_ktyn Bv8_184200_sjzy Bv_031631z3852 Bv_008120_rqgn Bv6_151730_wcto Bv5_097840_nwyy Bv2_039761z535 Bv_021001z1457 Bv5_126270_czqi Bv1_009750_qksw Bv_038511z6475 Bv5_106530_jmpi Bv_037281z5886 Bv7_162510_qxny Bv9_209151z3191 Bv_039671z7012 Bv_041351z7874 Bv3_058260_fjof Bv_018641z982 Bv1_006900_adqt Bv3_055521z704 Bv_022131z1659 Bv4_084230_zzyy Bv_041721z8106
Bv8_192720_efum Bv9_204821z3032 Bv4_077970_qxuj Bv_033741z4547 Bv_030861z3654 Bv4_084101z1015 Bv_028411z2980 Bv_043041z9232 Bv_036741z5653 Bv1_008130_jjjx Bv_042421z8649 Bv8_201130_imok Bv_006720_ehqo Bv3_067210_tmdw Bv1_013430_rnck Bv4_095941z1255 Bv_011520_xigp Bv7_173860_cmin Bv_042611z8819 Bv_036801z5678 Bv_022841z1807 Bv5_109231z1437 Bv_022871z1818 Bv4_081010_ayhy Bv9_217400_kjwi
Bv5_109150_rdue Bv_039421z6881 Bv4_070950_jkpx Bv2_042510_dwuo Bv_032221z4017 Bv_015601z534 Bv_034021z4628 Bv5_117880_fmfe Bv_027381z2760 Bv_034351z4756 Bv_020291z1337 Bv7_163131z2357 Bv_026721z2611 Bv7_165911z2489 Bv4_080510_nfuy Bv9_212421z3278 Bv_001690_zgyt Bv_032751z4200 Bv5_111261z1521 Bv1_006310_qmia Bv_004350_hhxi Bv2_039651z528 Bv8_183410_mkra Bv_038761z6568 Bv8_184020_pfso
Bv6_145130_opxd Bv_027681z2833 Bv_041621z8044 Bv_041041z7693 Bv3_064330_gria Bv7_161131z2310 Bv_028690_ofeh Bv5_111590_nhnp Bv_026911z2654 Bv_030941z3680 Bv_024771z2182 Bv6_150971z2190 Bv_042561z8788 Bv_030161z3430 Bv_032240_soeo Bv2_037491z443 Bv_026601z2582 Bv_017681z827 Bv_019621z1223 Bv_037211z5862 Bv8_200571z2958 Bv_030371z3523 Bv5_108330_nomq Bv_034430_wkzw Bv_040251z7293
Bv2_041840_kcea Bv_021511z1528 Bv_021631z1560 Bv_035791z5251 Bv5_125551z1747 Bv_036241z5462 Bv_043051z9247 Bv6_143361z2009 Bv_038301z6361 Bv_032191z4008 Bv_035731z5234 Bv_033111z4322 Bv_018620_gnsh Bv_042951z9130 Bv_025791z2391 Bv5_125610_jtzz Bv6_141371z1924 Bv_041151z7792 Bv_033061z4313 Bv4_074570_pkiz Bv3_058890_inpc Bv_016911z681 Bv_035640_mxmg Bv_010360_nhmu Bv1_015530_npcq
Bv_040201z7267 Bv_041401z7906 Bv_033270_krsf Bv5_123720_rnkn Bv2_025120_nfyw Bv3_068890_oryo Bv9_225491z3365 Bv_027321z2741 Bv_022281z1706 Bv3_050410_owet Bv5_124380_uxsy Bv9_210910_xtfd Bv_011080_rgnn Bv9_225110_fqqy Bv7_170020_cket Bv7_173320_ntcj Bv_043061z9250 Bv1_020350_jdhh Bv5_112150_xxfh Bv6_138170_rngc Bv6_147420_rrnh Bv_030801z3624 Bv_014100_jike Bv_041411z7922 Bv9_217180_fmkp
Bv_022131z1660 Bv_019011z1050 Bv5_105530_moyp Bv6_134080_qgyi Bv5_103430_ypqf Bv_039690_ecdk Bv_016040_jmpn Bv_024891z2221 Bv5_120340_ugnh Bv5_104061z1346 Bv3_061560_ehgy Bv5_102150_cuzi Bv_040781z7580 Bv_036051z5372 Bv_025381z2299 Bv6_148180_fwum Bv_031741z3896 Bv_042281z8572 Bv_011890_ujow Bv_038591z6502 Bv_032791z4208 Bv_005491z165 Bv_042001z8295 Bv_037901z6164 Bv_037500_jtek
Bv9_222120_knuk Bv_038751z6554 Bv_021701z1582 Bv6_134930_xymp Bv8_201681z2995 Bv_035591z5161 Bv5_111231z1516 Bv_018611z977 Bv_029211z3185 Bv2_046761z641 Bv9_212421z3279 Bv_004560_rcsg Bv6_136540_wszu Bv6_140230_dohc Bv_001800_qtmh Bv_038921z6643 Bv8_189970_nroh Bv_017741z840 Bv_041821z8159 Bv_040400_rdcu Bv_042741z8939 Bv_001701z49 Bv_039721z7031 Bv9_208181z3145 Bv_038140_dpnx
Bv8_196410_ikia Bv3_049900_mmtj Bv5_102410_wdkp Bv8_195350_qjaj Bv_042381z8636 Bv_028841z3096 Bv_012421z381 Bv1_012310_qonh Bv1_006270_xxie Bv6_155931z2233 Bv_036741z5654 Bv5_111631z1539 Bv_041851z8201 Bv_038991z6660 Bv_033650_yaoh Bv_031470_pjhz Bv2_030450_ocqz Bv_019041z1069 Bv5_109830_ssrr Bv_012421z380 Bv9_214190_coof Bv_028801z3068 Bv_041401z7908 Bv_024431z2104 Bv_002061z65
Bv7_163881z2386 Bv_026701z2603 Bv_040111z7207 Bv_030171z3432 Bv_029421z3238 Bv_027511z2785 Bv2_027840_oqrd Bv_026381z2515 Bv_036881z5711 Bv9_212270_wrmo Bv9_226121z3387 Bv_029361z3225 Bv_034971z4954 Bv_025570_ahmz Bv_028751z3060 Bv_040621z7506 Bv2_036450_ykuk Bv_026261z2494 Bv2_038210_idhi Bv_040681z7534 Bv4_091830_game Bv9_206671z3072 Bv_041951z8274 Bv4_071490_ewph Bv_032321z4048
Bv2_040730_krzq Bv3_069081z874 Bv_033901z4601 Bv8_189720_opmr Bv8_200620_hsah Bv_042661z8867 Bv6_153400_ksoe Bv_035001z4959 Bv5_111300_jjhq Bv_036881z5701 Bv_007420_yjcd Bv8_184560_skzy Bv7_168910_eyqm Bv_019801z1271 Bv1_022370_nqrd Bv8_189620_yqgj Bv_028841z3101 Bv9_207621z3121 Bv1_001200_oroi Bv_029611z3301 Bv_027560_ifdn Bv_042331z8602 Bv_006450_cyhp Bv_040391z7372 Bv_031021z3697
Bv7_165180_jxmy Bv4_076950_qikh Bv9_206270_fnhk Bv8_200571z2959 Bv_032951z4290 Bv_033821z4574 Bv4_084550_swud Bv9_213480_misn Bv_038881z6623 Bv4_077120_grco Bv3_056641z717 Bv_042121z8433 Bv_023681z1996 Bv1_011120_uwzm Bv1_021681z284 Bv_037561z6018 Bv_042921z9114 Bv_019441z1164 Bv_030241z3459 Bv5_124580_jupc Bv9_207211z3097 Bv_040151z7237 Bv3_057590_qsmh Bv_042121z8436 Bv_001401z35
Bv9_208161z3144 Bv_021001z1456 Bv5_115751z1638 Bv7_180820_auit Bv_039811z7063 Bv2_035040_dhea Bv_033791z4561 Bv_019061z1074 Bv2_025400_twzr Bv_041061z7714 Bv_023541z1977 Bv_033031z4299 Bv_000920_iiet Bv_020891z1428 Bv9_219770_kdqe Bv2_045921z609 Bv_040461z7395 Bv_028451z2992 Bv1_020230_ssoy Bv_033360_eddc Bv8_201200_fgfn Bv5_101061z1322 Bv_034251z4730 Bv5_113101z1602 Bv_040791z7588
Bv_034010_stcc Bv_034911z4932 Bv7_179931z2671 Bv1_001330_mfwa Bv3_069960_onws Bv2_039171z504 Bv_022241z1691 Bv_034861z4892 Bv7_160980_hyzw Bv3_068971z868 Bv8_186360_okkj Bv2_037531z447 Bv_018941z1030 Bv2_030970_mpjm Bv_042731z8938 Bv_024501z2118 Bv_037091z5819 Bv_039401z6863 Bv_034781z4875 Bv_041501z7963 Bv6_155640_srmf Bv2_047670_nidt Bv_029451z3267 Bv_001921z60 Bv9_208030_rhry
Bv_029591z3297 Bv_020000_zndy Bv_041061z7711 Bv_041541z8012 Bv4_096531z1279 Bv_038311z6374 Bv_038251z6347 Bv_024791z2186 Bv_021191z1483 Bv3_058770_xpam Bv_040411z7386 Bv9_202920_taet Bv3_055150_mtgj Bv_016800_hwqi Bv_035871z5311 Bv_023681z1994 Bv9_217950_noqj Bv2_036440_xjzx Bv_036341z5512 Bv_021151z1473 Bv_018500_xnnc Bv_040541z7462 Bv9_203140_wsin Bv2_046251z624 Bv_041251z7823
Bv5_105330_xnyx Bv_042750_uuzo Bv9_203280_fsme Bv_019221z1104 Bv7_164911z2448 Bv5_111360_phni Bv2_027320_huue Bv_037101z5822 Bv_039221z6780 Bv1_007180_tpth Bv1_013280_xarj Bv_036411z5531 Bv_041351z7885 Bv_026430_txtn Bv5_106330_ztfo Bv_033881z4599 Bv_041461z7941 Bv_030911z3667 Bv_041661z8081 Bv1_010240_yedn Bv7_167610_oygh Bv_019341z1134 Bv1_015460_gwcp Bv1_022240_qhaw Bv9_207251z3099
Bv_031101z3722 Bv8_187440_uxas Bv8_193490_muhf Bv_019031z1057 Bv9_221971z3331 Bv9_220060_jpzi Bv_027741z2849 Bv1_013461z166 Bv6_156081z2238 Bv_041450_ysgt Bv6_144530_hpwi Bv_033521z4483 Bv_032941z4284 Bv_005280_xxuf Bv5_123970_qfpc Bv2_037421z434 Bv7_166141z2501 Bv7_177790_pnzw Bv5_112650_hjns Bv2_026070_ahji Bv8_201040_cifq Bv_035020_ctou Bv_016351z588 Bv4_084771z1041 Bv8_193701z2930
Bv_041741z8108 Bv_029711z3345 Bv5_109770_jcfd Bv3_054171z692 Bv_040131z7215 Bv_026540_jxth Bv_041641z8065 Bv_043061z9249 Bv5_122820_ircs Bv_035161z5025 Bv_036141z5400 Bv7_177191z2617 Bv_011880_csza Bv_042401z8640 Bv2_041600_hwqq Bv_022301z1711 Bv_030131z3422 Bv2_038301z486 Bv_034051z4650 Bv3_069850_woai Bv_032361z4056 Bv_042101z8418 Bv_040161z7243 Bv_039931z7117 Bv_039381z6837
Bv3_059640_qduu Bv_013771z431 Bv3_061570_mqjt Bv_031231z3756 Bv_042031z8349 Bv_038321z6393 Bv_040281z7324 Bv_042931z9119 Bv1_013640_gmwi Bv7_161470_pdkn Bv9_219180_pfsg Bv_029401z3233 Bv7_157700_hngw Bv4_094380_qpmc Bv_040161z7246 Bv9_218160_yadt Bv5_112391z1568 Bv_029550_xxea Bv9_210680_rscm Bv9_212450_ddiq Bv_042381z8635 Bv_032811z4219 Bv1_001530_ewdr Bv_034660_smdw Bv3_061160_amou
Bv5_107491z1397 Bv_018540_ocem Bv7_165990_zitp Bv_042471z8698 Bv_001460_dkjh Bv_037481z6001 Bv_031721z3887 Bv_010330_fjax Bv5_126401z1772 Bv_033931z4613 Bv_041601z8034 Bv_030331z3505 Bv9_207621z3123 Bv_025270_enew Bv_041871z8225 Bv_035101z5007 Bv_032451z4087 Bv_030301z3476 Bv_036701z5635 Bv_026801z2627 Bv_034251z4724 Bv_041391z7904 Bv_038831z6585 Bv_036661z5622 Bv_023781z2016
Bv4_093580_cxww Bv2_043101z587 Bv3_070491z927 Bv4_085651z1064 Bv_027531z2792 Bv_036841z5685 Bv_038881z6633 Bv6_153480_ahsh Bv5_124840_icpz Bv9_205040_gseg Bv1_009040_tepj Bv5_119790_pora Bv_036081z5379 Bv_028211z2940 Bv_041381z7896 Bv_037701z6073 Bv8_186350_ingd Bv_018971z1045 Bv_005520_ekpg Bv8_201701z2998 Bv3_059720_tshd Bv_025671z2361 Bv_029801z3355 Bv5_100680_njto Bv_037701z6068
Bv_009831z301 Bv_032781z4206 Bv_021531z1535 Bv_016721z654 Bv2_025050_psno Bv4_086200_kxhp Bv6_144860_qitg Bv_039371z6826 Bv1_009460_xrko Bv_041311z7859 Bv_034241z4721 Bv8_184230_jmho Bv_042551z8777 Bv_035821z5288 Bv_032260_mohk Bv_035801z5259 Bv2_039590_osmp Bv_026881z2645 Bv7_166741z2525 Bv_037791z6109 Bv6_136890_dsgd Bv_042121z8439 Bv_041821z8158 Bv_041931z8270 Bv_008650_oxxg
Bv_031191z3747 Bv_039341z6813 Bv_019961z1299 Bv5_123951z1684 Bv8_187991z2810 Bv8_191490_frfj Bv_017900_ahta Bv_029650_nnog Bv_023681z1990 Bv4_087690_zzum Bv8_189660_pqak Bv_029401z3236 Bv_035421z5107 Bv4_076140_yafk Bv2_026730_wmqf Bv_041770_mgko Bv2_037770_ueke Bv_016881z678 Bv_038421z6424 Bv_040741z7565 Bv8_201580_ruit Bv_040061z7196 Bv_038621z6518 Bv2_031050_ksmi Bv_027911z2866
Bv5_108110_ocra Bv_041821z8175 Bv_035001z4961 Bv_031051z3704 Bv_035621z5185 Bv_033311z4417 Bv_024741z2175 Bv_031711z3883 Bv2_047110_nmcw Bv_033151z4325 Bv9_209080_aeyz Bv_029171z3166 Bv5_123511z1673 Bv3_058840_uoxq Bv_038331z6401 Bv_022751z1785 Bv_034951z4951 Bv4_097380_fwxh Bv1_004630_ttyz Bv3_067050_gkci Bv7_158640_xdgs Bv6_148051z2169 Bv_037720_smnj Bv_042881z9053 Bv_041471z7950
Bv_031931z3942 Bv_027471z2782 Bv5_100560_ajpa Bv_024831z2196 Bv5_117370_zcej Bv_022641z1769 Bv6_153851z2204 Bv_021360_zurn Bv_027121z2699 Bv3_055300_jwoy Bv_034821z4882 Bv_024571z2136 Bv_025791z2395 Bv2_039720_mzqr Bv4_096220_xhhn Bv_030841z3635 Bv1_016670_moan Bv_042420_rasc Bv7_180581z2694 Bv_042421z8658 Bv5_111950_momh Bv2_024670_tofd Bv6_145491z2101 Bv_022661z1775 Bv5_113710_gmoa
Bv_040501z7437 Bv6_156470_fhht Bv3_062230_cnqt Bv2_043370_spzs Bv_035941z5329 Bv7_161000_txii Bv5_112371z1565 Bv8_201011z2974 Bv_042751z8970 Bv_042691z8888 Bv6_140810_tmys Bv_033441z4453 Bv_024881z2211 Bv_036881z5704 Bv_019231z1107 Bv_041401z7919 Bv2_035461z386 Bv7_157531z2277 Bv_025991z2441 Bv_021781z1588 Bv_028411z2982 Bv_043021z9210 Bv1_009340_awih Bv_042651z8862 Bv_032420_rhzd
Bv_037411z5964 Bv_030731z3610 Bv8_201730_udir Bv9_220650_jyxf Bv_000290_atrm Bv3_049800_hoee Bv6_134770_pkma Bv4_070850_ydmi Bv_042221z8532 Bv8_189551z2878 Bv9_220170_tcdp Bv4_088921z1131 Bv_030981z3688 Bv7_163660_qugz Bv7_166700_eojz Bv5_105030_epem Bv_005511z167 Bv4_091260_sroh Bv_038121z6276 Bv_037161z5855 Bv6_137060_qiui Bv_033390_kydw Bv6_134160_azgu Bv8_200651z2961 Bv_009340_rcxi
Bv_022951z1827 Bv_041751z8114 Bv_022681z1778 Bv5_101240_qxkn Bv_026231z2490 Bv3_063210_gyjq Bv_018781z1000 Bv5_126540_resx Bv7_157460_yfqi Bv_042091z8400 Bv4_081950_zzuf Bv_022001z1628 Bv_042291z8575 Bv_041541z8008 Bv9_206751z3074 Bv6_145380_gosp Bv3_048750_mzmn Bv5_116320_fnoc Bv_034471z4805 Bv5_110140_icuf Bv8_186230_yksg Bv_037021z5775 Bv_042551z8776 Bv_026440_arsj Bv_038041z6240
Bv9_225541z3368 Bv_026720_hjwt Bv5_120480_xdko Bv_023451z1952 Bv_037701z6063 Bv6_142171z1956 Bv7_157100_mmtx Bv_034191z4690 Bv_024741z2176 Bv_038311z6385 Bv_030440_qjqd Bv8_182990_afqo Bv_039981z7149 Bv_018821z1009 Bv_035421z5106 Bv6_141131z1915 Bv_018831z1010 Bv_041111z7764 Bv_029851z3362 Bv_015050_qoih Bv9_207440_zupq Bv_042011z8341 Bv7_160780_pxfd Bv_020961z1446 Bv_000510_ffys
Bv_036881z5709 Bv2_046311z627 Bv5_115030_cuzd Bv5_113620_mtgp Bv5_102240_dhjp Bv_035701z5211 Bv_034871z4899 Bv_005160_kgnt Bv6_142400_kncf Bv3_055800_agma Bv_032641z4167 Bv_019731z1260 Bv8_185350_coot Bv_035301z5077 Bv5_114041z1615 Bv_039761z7051 Bv_036231z5454 Bv_021720_gwaw Bv1_011670_nwdc Bv2_045930_wxwy Bv_042511z8745 Bv_022571z1752 Bv_036641z5610 Bv3_058520_qcpu Bv6_155730_qdpm
Bv4_095331z1241 Bv5_118080_nhgi Bv9_225530_eagg Bv_042101z8415 Bv5_104581z1350 Bv_037841z6131 Bv_025230_tqcd Bv_026921z2659 Bv_030141z3424 Bv_035591z5158 Bv_037041z5797 Bv_034531z4813 Bv_028701z3043 Bv1_016680_ryfa Bv4_073621z945 Bv_031591z3845 Bv_042741z8947 Bv8_187540_fmma Bv6_143340_mzga Bv_038011z6225 Bv8_187650_ktxm Bv_017291z747 Bv7_171970_nchd Bv_032671z4176 Bv_040220_xumc
Bv_024891z2220 Bv_022961z1836 Bv_029471z3276 Bv_037881z6152 Bv_033061z4312 Bv5_124170_uuki Bv3_053530_ocrf Bv8_189691z2881 Bv1_015400_itay Bv_011870_oogj Bv_042371z8611 Bv_041661z8079 Bv3_065720_zmgf Bv_042881z9061 Bv2_046960_yzfq Bv4_077940_kwgs Bv5_125251z1735 Bv_038511z6471 Bv6_147220_soga Bv6_151970_gufi Bv_025741z2378 Bv_040581z7485 Bv_021931z1617 Bv_040811z7607 Bv_021781z1589
Bv5_125291z1740 Bv_016760_siww Bv7_167330_wpyy Bv_019310_fwot Bv3_069861z896 Bv_022960_ycrf Bv9_207011z3086 Bv6_138341z1850 Bv5_121130_rdtk Bv_041151z7793 Bv5_126760_eiep Bv6_144520_ezuw Bv_032411z4071 Bv_024861z2203 Bv_016911z680 Bv1_011620_nxoz Bv_022131z1663 Bv_039571z6926 Bv3_053510_gqje Bv5_108240_eqtc Bv_039221z6779 Bv_042651z8859 Bv_039571z6918 Bv_039611z6946 Bv_029051z3149
Bv6_151330_ydsf Bv6_139280_ymtp Bv_042191z8501 Bv1_011961z95 Bv3_049460_qwht Bv6_136600_detz Bv_010711z325 Bv1_013801z178 Bv9_207710_demp Bv6_153510_wrpo Bv_042551z8760 Bv_024831z2197 Bv_038751z6556 Bv7_177280_cxjf Bv_028311z2968 Bv4_096780_know Bv_040621z7505 Bv1_022650_hzrx Bv_040211z7271 Bv_020630_anuu Bv_006530_uura Bv_026960_otzc Bv4_081861z981 Bv9_205400_xmef Bv_021291z1505
Bv3_057260_qzpk Bv9_209091z3185 Bv4_096710_fuah Bv7_167891z2564 Bv_042871z9039 Bv_041661z8085 Bv4_084560_mykm Bv_032321z4051 Bv_040781z7581 Bv_033111z4318 Bv3_068980_qhrm Bv_030331z3509 Bv7_170910_tctt Bv2_025220_duts Bv_038451z6451 Bv_037451z5979 Bv2_037580_kgso Bv6_145681z2107 Bv_042511z8755 Bv6_142630_wrpj Bv3_069650_mzde Bv_027041z2673 Bv_027851z2859 Bv_021651z1564 Bv5_117530_sxmu
Bv_040491z7411 Bv_026581z2577 Bv4_087070_frts Bv8_196420_nanq Bv7_178450_wica Bv9_219390_qgqq Bv_042191z8503 Bv1_020871z267 Bv_031861z3931 Bv_042951z9139 Bv2_047790_oiiu Bv3_054350_kdip Bv_023831z2023 Bv_022161z1671 Bv_019841z1287 Bv8_196430_kwiu Bv6_129500_cgog Bv_037581z6030 Bv_037021z5773 Bv_019561z1212 Bv_030851z3640 Bv_029421z3239 Bv4_076240_hdpt Bv9_208850_yrcj Bv_033151z4343
Bv_020031z1305 Bv_028451z2991 Bv_041231z7814 Bv_032650_zjtd Bv2_037671z452 Bv_033251z4398 Bv9_214801z3303 Bv_038171z6298 Bv5_125580_wqfg Bv7_161740_moqd Bv6_153680_xpep Bv7_164460_njej Bv5_123660_gtjs Bv_041081z7741 Bv_032171z3995 Bv5_124590_entf Bv5_123220_nedw Bv_029900_epdk Bv7_163421z2368 Bv_037561z6024 Bv_032531z4113 Bv_033571z4498 Bv4_072570_kaxr Bv_041051z7702 Bv_011850_mdjy
Bv_039161z6751 Bv1_011990_zmku Bv_042881z9078 Bv2_036090_pqhf Bv_032011z3954 Bv9_225411z3364 Bv_027691z2839 Bv_040971z7660 Bv2_047330_oytt Bv2_047360_scgp Bv_032901z4263 Bv_039501z6887 Bv8_198040_icon Bv3_059040_ofzx Bv_042011z8342 Bv_032441z4085 Bv_042161z8459 Bv_035871z5314 Bv_020301z1338 Bv6_148990_wzwr Bv_038861z6608 Bv_018691z991 Bv6_136390_osyr Bv8_195320_kxjp Bv5_112720_fuem
Bv_025620_gqac Bv8_191390_hcgd Bv2_042400_hehd Bv9_212900_yrsd Bv5_098600_hcgi Bv_042031z8347 Bv8_182660_gzjr Bv_024351z2093 Bv_043021z9205 Bv_042501z8726 Bv_027151z2706 Bv8_197961z2942 Bv_025511z2331 Bv_039790_uzqj Bv9_220930_gazw Bv3_067081z828 Bv6_142431z1973 Bv5_116040_ksnk Bv_010370_ceen Bv8_201890_jwdi Bv5_126750_qdaj Bv5_105810_pzez Bv_015511z527 Bv_042071z8380 Bv2_036971z424
Bv5_126391z1770 Bv9_212960_xmys Bv_029121z3156 Bv_030861z3650 Bv_034450_fxop Bv_031270_ccri Bv_025721z2375 Bv8_186830_radx Bv_040621z7507 Bv_019730_zknh Bv5_106790_cnhz Bv7_164670_enyn Bv3_062430_yzad Bv1_022610_fnkg Bv_043051z9246 Bv_010811z338 Bv_035601z5169 Bv7_157420_nccy Bv_030230_pygf Bv4_083850_peoe Bv_033151z4329 Bv_012021z370 Bv_012340_aumf Bv_023451z1948 Bv_005951z186
Bv_037250_cuww Bv9_207881z3132 Bv_042431z8668 Bv6_155610_hzmy Bv4_092890_ywzc Bv_025881z2418 Bv_031121z3730 Bv1_020820_hfrm Bv1_013440_wnrw Bv_042511z8750 Bv2_036230_wjts Bv_033651z4515 Bv_036650_pqzq Bv9_210190_ssfk Bv_038291z6352 Bv9_225801z3373 Bv5_110290_sygo Bv4_093920_tuew Bv5_112381z1567 Bv_033421z4447 Bv6_145410_cfkq Bv_026711z2606 Bv2_038551z492 Bv_039371z6827 Bv_019370_krgj
Bv_037861z6140 Bv_033571z4497 Bv3_061080_rwaj Bv_038650_eydy Bv_032580_oetm Bv5_107621z1398 Bv9_205260_hgen Bv7_173890_zrch Bv_040181z7254 Bv_042881z9055 Bv_037991z6202 Bv7_177900_udmo Bv6_128810_fjft Bv_040331z7346 Bv1_014351z210 Bv_027421z2775 Bv_028241z2957 Bv_040021z7178 Bv1_022460_htmz Bv5_114480_jwho Bv9_225271z3357 Bv_034101z4665 Bv_042471z8690 Bv_034231z4715 Bv7_180651z2697
